A KEGG organism pathway
Organism: Sodalis ligni (Prokaryotes > Bacteria > Enterobacteria > Sodalis)
Derived from the reference map by orthology, which does not show that the pathway is active here.

## Interactions and regulation (reference wiring, genes placed by orthology)
- Key: -> activation, -| inhibition, => induced expression, =| repressed expression, --- binding, -+- dissociation, ..> indirect effect, -/- lost interaction, ... state change.
- ompF/GTU79_10475 [ompF] -> beta-Lactam antibiotics
- beta-Lactam antibiotics -> ampG (indirect effect)
- ampG -> nagZ/GTU79_05035 [nagZ] (indirect effect)
- ompC -> beta-Lactam antibiotics
- GTU79_20560 [ampC] -| beta-Lactam antibiotics

## Genes
- ompF (GTU79_08550): porin OmpF [K09476]
- GTU79_10475: porin [K09476]
- ompC (GTU79_18900): porin OmpC [K09475]
- ompC (GTU79_18905): porin OmpC [K09475]
- ampG (GTU79_06795): muropeptide MFS transporter AmpG [K08218]
- GTU79_05035: hypothetical protein [K01207; EC 3.2.1.52]
- nagZ (GTU79_09290): beta-N-acetylhexosaminidase [K01207; EC 3.2.1.52]
- GTU79_20560: beta-lactamase [K01467; EC 3.5.2.6]

The pathway described above: beta-Lactam resistance - Sodalis ligni
KEGG pathway slig01501
Class: Human Diseases > Drug resistance: antimicrobial
